LPS lipid A biosynthesis in Adlercreutzia rubneri

Class: Bacterial outer membrane biogenesis. Proteins placed by automatic annotation (unreviewed entries).

Member: glucosamine-1-phosphate N-acetyltransferase (EC 2.3.1.157); UDP-N-acetylglucosamine diphosphorylase (EC 2.7.7.23). Genes: glmU (GO707_04860, A0A7K1T4J6)
  alpha-D-glucosamine 1-phosphate + acetyl-CoA = N-acetyl-alpha-D-glucosamine 1-phosphate + CoA + H(+) [RHEA:13725]
  N-acetyl-alpha-D-glucosamine 1-phosphate + UTP + H(+) = UDP-N-acetyl-alpha-D-glucosamine + diphosphate [RHEA:13509]
